XMP biosynthesis via salvage pathway in Ruminococcus bromii

Class: Purine metabolism. Proteins placed by automatic annotation (unreviewed entries).

Sub-pathway: XMP from xanthine
Step 1 of 1: xanthine phosphoribosyltransferase (EC 2.4.2.22). Genes: xpt (RBATCC27255_01971, A0A2N0UHZ2)
  XMP + diphosphate = xanthine + 5-phospho-alpha-D-ribose 1-diphosphate [RHEA:10800]
